Biotin metabolism - Columba livia (rock pigeon)
KEGG pathway clv00780
Organism: Columba livia (rock pigeon) (Eukaryotes > Animals > Birds > other Neoaves)
Derived from the reference map by orthology, which does not show that the pathway is active here.
Class: Metabolism > Metabolism of cofactors and vitamins

Biotin (vitamin H or vitamin B7) is the essential cofactor of biotin-dependent carboxylases, such as pyruvate carboxylase and acetyl-CoA carboxylase. Mammals cannot synthesize biotin, while in bacteria, fungi, and plants it is synthesized from pimelate thioester through different pathways. In E. coli and many organisms, pimelate thioester is derived from malonyl-ACP. The pathway starts with the methylation to malonyl-ACP methyl ester, followed by the fatty acid chain elongation cycle to form pimeloyl-ACP methyl ester, which is then demethylated to form pimeloyl-ACP. Pimeloyl-ACP is converted to biotin through the final four steps in the biotin bicyclic ring assembly, which are conserved among biotin-producing organisms. In B. subtilis, biotin is derived from pimeloyl-ACP formed by oxidative cleavage of long-chain acyl-ACPs. Some bacteria synthesize biotin from pimeloyl-CoA derived from pimelate. Biotin is covalently attached to biotin-dependent carboxylase by biotin protein ligase, also known as holocarboxylase synthase in mammals, to form an active holocarboxylase. After degradation of the biotinylated carboxylase into biocytin, it is further degraded by biotinidase to release free biotin, which is recycled in holocarboxylase synthesis. Biotin is catabolized by beta-oxidation of the valeric acid side chain or oxidation of sulfur in the heterocyclic ring.

Reactions
- Malonyl-[acp] methyl ester => 3-Ketoglutaryl-[acp] methyl ester. Malonyl-[acp] methyl ester + Malonyl-[acyl-carrier protein] <=> 3-Ketoglutaryl-[acp] methyl ester + CO2 + Acyl-carrier protein (R10115, EC 2.3.1.179). Catalysed by 3-oxoacyl-[acyl-carrier-protein] synthase II: OXSM (102097197).
- Glutaryl-[acp] methyl ester => 3-Ketopimeloyl-[acp] methyl ester. Glutaryl-[acp] methyl ester + Malonyl-[acyl-carrier protein] <=> 3-Ketopimeloyl-[acp] methyl ester + CO2 + Acyl-carrier protein (R10119, EC 2.3.1.179). Catalysed by 3-oxoacyl-[acyl-carrier-protein] synthase II: OXSM.
- Biotin => Biotinyl-5'-AMP. ATP + Biotin <=> Diphosphate + Biotinyl-5'-AMP (R01074, EC 6.3.4.10, 6.3.4.11, 6.3.4.15, 6.3.4.9). Catalysed by biotin---protein ligase: HLCS (102093696).
- Biotinyl-5'-AMP => Holo-[carboxylase]. Biotinyl-5'-AMP + Apo-[carboxylase] <=> AMP + Holo-[carboxylase] (R05145, EC 6.3.4.10, 6.3.4.11, 6.3.4.15, 6.3.4.9). Catalysed by biotin---protein ligase: HLCS.
- Biocytin => L-Lysine + Biotin. Biocytin + H2O <=> Biotin + L-Lysine (R01077, EC 3.5.1.12). Catalysed by biotinidase: BTD (102085390).
